DTDP-L-rhamnose biosynthesis in Paraplanobispora takensis

Class: Carbohydrate biosynthesis. Proteins placed by automatic annotation (unreviewed entries).

Member: dTDP-4-dehydrorhamnose 3,5-epimerase (EC 5.1.3.13). Genes: rmlC (Pta02_43460, A0A8J3SY72)
  dTDP-4-dehydro-6-deoxy-alpha-D-glucose = dTDP-4-dehydro-beta-L-rhamnose [RHEA:16969]
Other members. Genes: rfbD (Pta02_43450, A0A8J3SZU0)
